Gut microbiome atlas model msp_0607: Nitrogen metabolism
Organism: unclassified Prevotellaceae (metagenomic species pangenome msp_0607)
4 reactions.
The model file names no subsystems; reactions are grouped by the subsystem or pathway that their identifiers have in BiGG, VMH, KEGG or MetaCyc, so a group may be only a fragment of its pathway.

- NADH + 2 H+ + Hydroxylamine → H2O + NAD + NH3 in the cytosol. Ammonia:(acceptor) oxidoreductase (EC 1.7.1.10, 1.7.99.1), no gene assigned.
- 2 H2O + R-CN ⇌ NH3 + Carboxylic acid in the cytosol. Nitrile aminohydrolase (EC 3.5.5.1, 3.5.5.2, 3.5.5.5, 3.5.5.7), no gene assigned.
- ADP + Carbamoylphosphate → ATP + H+ + Carbamate in the cytosol. ATP:carbamate phosphotransferase (EC 2.7.2.2), no gene assigned.
- O2 + FMNH2 + Ethylnitronate → H2O + FMN + Acetaldehyde + Nitrite in the cytosol. ethylnitronate:oxygen 2-oxidoreductase (nitrite-forming) (EC 1.13.12.16), no gene assigned.